One subsystem of AGORA2 Paenibacillus sp JDR 2, a genome-scale metabolic model of Paenibacillus sp JDR 2, version 2.01: 14 reactions and 8 genes.
Reactions are grouped by the subsystem they have in other AGORA2 strains.

reaction | equation | compartment | EC | gene rule | PMID
adenosylcobyric acid synthase (glutamine-hydrolysing) | Adenosyl cobyrinate diamide + 4 ATP + 4 L-glutamine + 4 H2O => adenosyl-cobyric acid + 4 ADP + 4 L-glutamate + 4 H+ + 4 phosphate | cytoplasm | 6.3.5.10 | PJDR2_RS18270 | -
adenosylcobinamide amidohydrolase | adenosyl-cobyric acid + 1-Aminopropan-2-ol <=> Adenosyl cobinamide + H2O | cytoplasm | 3.5.1.90 | PJDR2_RS16885 | -
Adenosyl cobinamide kinase | Adenosyl cobinamide + ATP => Adenosyl cobinamide phosphate + ADP + H+ | cytoplasm | 2.7.1.156 | PJDR2_RS16905 | -
Adenosyl cobinamide phosphate guanyltransferase | Adenosyl cobinamide phosphate + GTP + H+ => Adenosine-GDP-cobinamide + Diphosphate | cytoplasm | 2.7.1.156 | PJDR2_RS16905 | -
Adenosylcobalamin 5-phosphate synthase | Adenosine-GDP-cobinamide + N1-(alpha-D-ribosyl)-5,6-dimethylbenzimidazole => Adenosylcobalamin + GMP + H+ | cytoplasm | 3.1.3.73 | PJDR2_RS16895 | -
Adenosyl cobinamide kinase (GTP) | Adenosyl cobinamide + GTP => Adenosyl cobinamide phosphate + GDP + H+ | cytoplasm | 2.7.1.156 | PJDR2_RS16905 | -
Cobinamide adenyltransferase | ATP + Cobinamide + H+ <=> Adenosyl cobinamide + triphosphate(5-) | cytoplasm | 2.5.1.17 | - | -
adenosylcobinamide-phosphate synthase | adenosyl-cobyric acid + 1-Aminopropan-2-ol + ATP => Adenosyl cobinamide + ADP + H+ + phosphate | cytoplasm | 6.3.1.10 | PJDR2_RS16900 | -
adenosylcobinamide-phosphate synthase | adenosyl-cobyric acid + D-1-Aminopropan-2-ol O-phosphate + ATP => Adenosyl cobinamide phosphate + ADP + H+ + phosphate | cytoplasm | 6.3.1.10 | PJDR2_RS16900 | -
Oxygen Independent coproporphyrinogen-III oxidase | 2 S-Adenosyl-L-methionine + Coproporphyrinogen III => 2 CO2 + 2 5-Deoxyadenosine + 2 L-methionine + Protoporphyrinogen IX | cytoplasm | 1.3.99.22 | - | -
alpha-ribazole 5-phosphate phosphatase | N1-(5-Phospho-alpha-D-ribosyl)-5,6-dimethylbenzimidazole + H2O => phosphate + N1-(alpha-D-ribosyl)-5,6-dimethylbenzimidazole | cytoplasm | 3.1.3.- | - | -
threonine-phosphate decarboxylase | H+ + L-Threonine O-3-phosphate => D-1-Aminopropan-2-ol O-phosphate + CO2 | cytoplasm | 4.1.1.81 | PJDR2_RS16890 | -
S adenosyl L methionine uroporphyrinogen III C methyltransferase | S-Adenosyl-L-methionine + Uroporphyrinogen III <=> S-Adenosyl-L-homocysteine + H+ + Precorrin 1 | cytoplasm | - | PJDR2_RS29750 or PJDR2_RS22340 | -
S adenosyl L methionine precorrin 1 C methyltransferase | S-Adenosyl-L-methionine + Precorrin 1 <=> S-Adenosyl-L-homocysteine + dihydrosirohydrochlorin | cytoplasm | - | PJDR2_RS22340 or PJDR2_RS29750 | -

Genes: PJDR2_RS16905, PJDR2_RS16885, PJDR2_RS16900, PJDR2_RS18270, PJDR2_RS16895, PJDR2_RS22340, PJDR2_RS29750, PJDR2_RS16890

Subsystem: Vitamin B12 metabolism